Gluconeogenesis in Roseburia hominis A2-183

Genome GCF_000225345.1 (Clostridia); 3 of 6 orthologous groups present.

- PpsA, Phosphoenolpyruvate synthase/pyruvate phosphate dikinase (COG0574; EC 2.7.9.1;EC 2.7.9.2): RHOM_RS06175 (WP_014079425.1, 878 aa)
- PckA, Phosphoenolpyruvate carboxykinase, ATP-dependent (COG1866; EC 4.1.1.49): RHOM_RS09910 (WP_014080179.1, 534 aa)
- FbpC, Fructose-1,6-bisphosphatase (COG3855; EC 3.1.3.11): RHOM_RS05260 (WP_014079235.1, 654 aa)
Not found in this genome: PckG (COG1274), Fbp (COG0158), SuhB (COG0483)
